One subsystem of 9544 (GEMsforTrophicLevels), a genome-scale metabolic model of Macaca mulatta: 16 reactions and 43 genes.

1. HMR_0703, EC 1.2.1.2
   2 H+ + 2 NADPH + palmitoyl-CoA => CoA + hexadecanol + 2 NADP+  (peroxisome)
   Genes: FAR1 or FAR2
   Evidence: PMID 15220348

2. HMR_0706, EC 2.3.1.42
   1-palmitoyl-dihydroxyacetone-phosphate + hexadecanol => GO3P + H+ + palmitate  (peroxisome)
   Genes: GNPAT
   Evidence: PMID 10215861, 10692424, 10415121

3. HMR_0705, EC 2.3.1.42
   DHAP + palmitoyl-CoA => 1-palmitoyl-dihydroxyacetone-phosphate + CoA  (peroxisome)
   Genes: GNPAT
   Evidence: PMID 10215861, 9536089, 11237722, 8186247

4. HMR_0708, EC 2.3.1.42
   GO3P + H+ + NADPH => 1-hexadecylglycerol-3-phosphate + NADP+  (cytosol)
   Genes: GNPAT
   Evidence: PMID 2335525

5. HMR_7598, EC 3.1.3.4
   2-acyl-1-alkyl-sn-glycero-3-phosphate + H2O => 1-alkyl-2-acylglycerol + Pi  (cytosol)
   Genes: PLPP3 or LPIN3 or PLPP4 or PLPPR3 or LPIN2 or PLPP5 or PLPPR4 or LPIN1 or PLPPR2 or PLPP1

6. HMR_7600, EC 2.7.8.2
   1-alkyl-2-acylglycerol + CDP-choline => 1-radyl-2-acyl-sn-glycero-3-phosphocholine + CMP + H+  (cytosol)
   Genes: CEPT1 or CHPT1

7. HMR_7615, EC 3.1.1.4
   1-radyl-2-acyl-sn-glycero-3-phosphocholine + H2O => 1-organyl-2-lyso-sn-glycero-3-phosphocholine + H+ + fatty acid pool  (cytosol)
   Genes: ENSMMUG00000002701 or PLA2G4B or PLA2G4D or PLB1 or ENSMMUG00000014293 or PLA2G4F or PLA2G12B or PLA2G4A or PLA2G2A or PLA2G1B or PLA2G4E or PLA2G2D or PLA2G2F or PLA2G3 or PLA2G2C or PLA2G2E or LOC717517 or PLA2G5

8. HMR_7614, EC 2.3.1.23
   1-organyl-2-lyso-sn-glycero-3-phosphocholine + acyl-CoA pool => 1-radyl-2-acyl-sn-glycero-3-phosphocholine + CoA  (cytosol)
   Genes: LPCAT2 or LPCAT1 or LPCAT3 or LPCAT4

9. HMR_7604, EC 2.7.8.1
   1-alkenyl-2-acylglycerol + CDP-ethanolamine <=> CMP + H+ + O-1-alk-1-enyl-2-acyl-sn-glycero-3-phosphoethanolamine  (cytosol)
   Genes: CEPT1

10. HMR_7603, EC 3.1.1.4
   H2O + O-1-alk-1-enyl-2-acyl-sn-glycero-3-phosphoethanolamine => 1-(1-alkenyl)-sn-glycero-3-phosphoethanolamine + H+ + fatty acid pool  (cytosol)
   Genes: ENSMMUG00000002701 or PLA2G4B or PLA2G4D or PLB1 or ENSMMUG00000014293 or PLA2G4F or PLA2G12B or PLA2G4A or PLA2G2A or PLA2G1B or PLA2G4E or PLA2G2D or PLA2G2F or PLA2G3 or PLA2G2C or PLA2G2E or LOC717517 or PLA2G5

11. HMR_7602, EC 2.3.1.23
   1-(1-alkenyl)-sn-glycero-3-phosphoethanolamine + acyl-CoA pool => CoA + O-1-alk-1-enyl-2-acyl-sn-glycero-3-phosphoethanolamine  (cytosol)
   Genes: LPCAT2 or LPCAT1 or LPCAT3 or LPCAT4

12. HMR_7605, EC 3.1.4.4
   H2O + O-1-alk-1-enyl-2-acyl-sn-glycero-3-phosphoethanolamine => 2-acyl-1-(1-alkenyl)-sn-glycero-3-phosphate + ethanolamine + H+  (cytosol)
   Genes: PLD2 or PLD3 or PLD4 or PLD1

13. HMR_7606, EC 3.1.4.38
   1-(1-alkenyl)-sn-glycero-3-phosphoethanolamine + H2O => 1-(1-alkenyl)-sn-glycerol + ethanolamine-phosphate + H+  (cytosol)
   Genes: ENPP6

14. HMR_7607, EC 3.1.4.39
   1-(1-alkenyl)-sn-glycero-3-phosphoethanolamine + H+ + H2O => 1-(1-alkenyl)-sn-glycero-3-phosphate + ethanolamine  (cytosol)
   Genes: ENPP2

15. HMR_7610, EC 2.7.8.2
   1-alkyl-2-acetyl-sn-glycerol + CDP-choline <=> 2-acetyl-1-alkyl-sn-glycero-3-phosphocholine + CMP + H+  (cytosol)
   Genes: CEPT1 or CHPT1

16. fatty acyl-CoA reduction
   2 H+ + 2 NADPH + acyl-CoA pool => CoA + 2 NADP+ + Hydroxy Alkyl Chain  (peroxisome)
   Genes: FAR1 or FAR2

Genes: FAR1, FAR2, GNPAT, PLPP3, LPIN3, PLPP4, PLPPR3, LPIN2, PLPP5, PLPPR4, LPIN1, PLPPR2, PLPP1, CEPT1, CHPT1, LPCAT2, LPCAT1, LPCAT3, LPCAT4, ENSMMUG00000002701, PLA2G4B, PLA2G4D, PLB1, ENSMMUG00000014293, PLA2G4F, PLA2G12B, PLA2G4A, PLA2G2A, PLA2G1B, PLA2G4E, PLA2G2D, PLA2G2F, PLA2G3, PLA2G2C, PLA2G2E, LOC717517, PLA2G5, PLD2, PLD3, PLD4, PLD1, ENPP6, ENPP2

Subsystem: Ether lipid metabolism